Chromatin organisation > post-translational histone modification > histone deacetylation > HD1 histone deacetylase family > class-I histone deacetylase activities > SNL-HDA19 histone deacetylase complex > key scaffold component SNL
Brassica napus, MapMan bin assignment (PLAZA 5.0)

Identifier: 12.3.2.1.1.2.2
Parent bin: Chromatin organisation > post-translational histone modification > histone deacetylation > HD1 histone deacetylase family > class-I histone deacetylase activities > SNL-HDA19 histone deacetylase complex

Genes assigned to this bin (17):
A01p28910, A02p02840, A03p06900, A03p66060, A06p07090, A07p31240, A07p36470, BNapus_Darmor_BZH_scaffold_119p00100, BNapus_Darmor_BZH_scaffold_133p00100, BNapus_Darmor_BZH_scaffold_97p00340, C01p36580, C02p07460, C03p07890, C05p08580, C05p51410, C06p36350, C06p43930
